Organism: Mycobacterium angelicum. Proteins placed by automatic annotation (unreviewed entries).

Sub-pathway: IMP from 5-formamido-1-(5-phospho-D-ribosyl)imidazole-4-carboxamide
Step 1 of 1: IMP cyclohydrolase (EC 3.5.4.10); phosphoribosylaminoimidazolecarboxamide formyltransferase (EC 2.1.2.3). Genes: purH (BST12_07770, A0A1W9ZZW0)
  IMP + H2O = 5-formamido-1-(5-phospho-D-ribosyl)imidazole-4-carboxamide [RHEA:18445]
  (6R)-10-formyltetrahydrofolate + 5-amino-1-(5-phospho-beta-D-ribosyl)imidazole-4-carboxamide = 5-formamido-1-(5-phospho-D-ribosyl)imidazole-4-carboxamide + (6S)-5,6,7,8-tetrahydrofolate [RHEA:22192]

Sub-pathway: N(1)-(5-phospho-D-ribosyl)glycinamide from 5-phospho-alpha-D-ribose 1-diphosphate
Step 1 of 2: amidophosphoribosyltransferase (EC 2.4.2.14). Genes: purF (BST12_04105, A0A1X0A3M8)
  5-phospho-beta-D-ribosylamine + L-glutamate + diphosphate = 5-phospho-alpha-D-ribose 1-diphosphate + L-glutamine + H2O [RHEA:14905]
Step 2 of 2: phosphoribosylamine--glycine ligase (EC 6.3.4.13). Genes: purD (BST12_25390, A0A1W9ZCS9)
  5-phospho-beta-D-ribosylamine + glycine + ATP = N(1)-(5-phospho-beta-D-ribosyl)glycinamide + ADP + phosphate + H(+) [RHEA:17453]

Sub-pathway: N(2)-formyl-N(1)-(5-phospho-D-ribosyl)glycinamide from N(1)-(5-phospho-D-ribosyl)glycinamide (10-formyl THF route)
Step 1 of 1: phosphoribosylglycinamide formyltransferase 1 (EC 2.1.2.2). Genes: purN (BST12_07775, A0A1X0A082)
  N(1)-(5-phospho-beta-D-ribosyl)glycinamide + (6R)-10-formyltetrahydrofolate = N(2)-formyl-N(1)-(5-phospho-beta-D-ribosyl)glycinamide + (6S)-5,6,7,8-tetrahydrofolate + H(+) [RHEA:15053]

Sub-pathway: 5-amino-1-(5-phospho-D-ribosyl)imidazole from N(2)-formyl-N(1)-(5-phospho-D-ribosyl)glycinamide
Step 1 of 2: phosphoribosylformylglycinamidine synthase (EC 6.3.5.3). Genes: purS (BST12_03955, A0A1X0A3K2), purL (BST12_04070, A0A1X0A4R1)
  N(2)-formyl-N(1)-(5-phospho-beta-D-ribosyl)glycinamide + L-glutamine + ATP + H2O = 2-formamido-N(1)-(5-O-phospho-beta-D-ribosyl)acetamidine + L-glutamate + ADP + phosphate + H(+) [RHEA:17129]
Step 1 of 2: phosphoribosylformylglycinamidine synthase (EC 6.3.5.3); glutaminase (EC 3.5.1.2). Genes: purQ (BST12_03960, A0A1X0A3M0)
  N(2)-formyl-N(1)-(5-phospho-beta-D-ribosyl)glycinamide + L-glutamine + ATP + H2O = 2-formamido-N(1)-(5-O-phospho-beta-D-ribosyl)acetamidine + L-glutamate + ADP + phosphate + H(+) [RHEA:17129]
  L-glutamine + H2O = L-glutamate + NH4(+) [RHEA:15889]
Step 2 of 2: phosphoribosylformylglycinamidine cyclo-ligase (EC 6.3.3.1). Genes: purM (BST12_04110, A0A1X0A3N7)
  2-formamido-N(1)-(5-O-phospho-beta-D-ribosyl)acetamidine + ATP = 5-amino-1-(5-phospho-beta-D-ribosyl)imidazole + ADP + phosphate + H(+) [RHEA:23032]

Sub-pathway: 5-amino-1-(5-phospho-D-ribosyl)imidazole-4-carboxylate from 5-amino-1-(5-phospho-D-ribosyl)imidazole (N5-CAIR route)
Step 1 of 2: 5-(carboxyamino)imidazole ribonucleotide synthase (EC 6.3.4.18). Genes: purK (BST12_01235, A0A1X0A917)
  5-amino-1-(5-phospho-beta-D-ribosyl)imidazole + hydrogencarbonate + ATP = 5-carboxyamino-1-(5-phospho-D-ribosyl)imidazole + ADP + phosphate + 2 H(+) [RHEA:19317]
Step 2 of 2: 5-(carboxyamino)imidazole ribonucleotide mutase (EC 5.4.99.18). Genes: purE (BST12_01230, A0A1X0A8X4)
  5-carboxyamino-1-(5-phospho-D-ribosyl)imidazole + H(+) = 5-amino-1-(5-phospho-D-ribosyl)imidazole-4-carboxylate [RHEA:13193]

Sub-pathway: 5-amino-1-(5-phospho-D-ribosyl)imidazole-4-carboxamide from 5-amino-1-(5-phospho-D-ribosyl)imidazole-4-carboxylate
Step 1 of 2: phosphoribosylaminoimidazolesuccinocarboxamide synthase (EC 6.3.2.6). Genes: purC (BST12_03900, A0A1X0A3J8)
  5-amino-1-(5-phospho-D-ribosyl)imidazole-4-carboxylate + L-aspartate + ATP = (2S)-2-[5-amino-1-(5-phospho-beta-D-ribosyl)imidazole-4-carboxamido]succinate + ADP + phosphate + 2 H(+) [RHEA:22628]
Step 2 of 2: adenylosuccinate lyase (EC 4.3.2.2). Genes: BST12_03880 (A0A1X0A4L3)
  N(6)-(1,2-dicarboxyethyl)-AMP = fumarate + AMP [RHEA:16853]
  (2S)-2-[5-amino-1-(5-phospho-beta-D-ribosyl)imidazole-4-carboxamido]succinate = 5-amino-1-(5-phospho-beta-D-ribosyl)imidazole-4-carboxamide + fumarate [RHEA:23920]

Sub-pathway: formate from 10-formyl-5,6,7,8-tetrahydrofolate
Step 1 of 1: formyltetrahydrofolate deformylase (EC 3.5.1.10). Genes: purU (BST12_25105, A0A1W9ZDU7)
  (6R)-10-formyltetrahydrofolate + H2O = (6S)-5,6,7,8-tetrahydrofolate + formate + H(+) [RHEA:19833]

Pathway: IMP biosynthesis via de novo pathway (purine metabolism) in Mycobacterium angelicum.
